# Degradation of flavonoids - Listeria ivanovii subsp. ivanovii PAM 55
KEGG pathway liv00946
Organism: Listeria ivanovii subsp. ivanovii PAM 55 (Prokaryotes > Bacteria > Bacilli > Listeria)
Derived from the reference map by orthology, which does not show that the pathway is active here.
Class: Metabolism > Biosynthesis of other secondary metabolites

## Reactions
- Daidzin => Daidzein. Daidzin + H2O <=> Daidzein + beta-D-Glucose (R13051, EC 3.2.1.21). Catalysed by beta-glucosidase: LIV_1571, LIV_1705; beta-glucosidase: LIV_0301.
- Genistin => Genistein. Genistin + H2O <=> Genistein + beta-D-Glucose (R13052, EC 3.2.1.21). Catalysed by beta-glucosidase: LIV_1571, LIV_1705; beta-glucosidase: LIV_0301.
- Isoquercitrin => Quercetin. Isoquercitrin + H2O <=> Quercetin + beta-D-Glucose (R13065, EC 3.2.1.21). Catalysed by beta-glucosidase: LIV_1571, LIV_1705; beta-glucosidase: LIV_0301.
- Naringenin 7-O-beta-D-glucoside => Naringenin. Naringenin 7-O-beta-D-glucoside + H2O <=> Naringenin + beta-D-Glucose (R13081, EC 3.2.1.21). Catalysed by beta-glucosidase: LIV_1571, LIV_1705; beta-glucosidase: LIV_0301.
